wogonin metabolism

Organism: Linum usitatissimum
Source: FlaxCyc enzyme list, placed on PMN pathways by enzyme name (computationally predicted pathway/genome database)

Identifier: PWY-7213
Pathway class: Flavone Biosynthesis
Evidence in the reference record: computational

Summary (from the reference record of this pathway):
Scutellaria baicalensis (Baikal skullcap), a species of the Lamiacea family, belongs to the 50 most important medicinal herbs used in traditional Chinese medicine. Especially the roots of this plant are rich on flavones which are characteristic tracer compounds in Scutellaria plants. The flavone aglycones and glucuronide baicalin, baicalein (see baicalein metabolism), wogonin 7-O-β-D-glucuronate and wogonin are the most extensively studied flavones from Scutellaria and have shown interesting pharmacological properties [PMID 20708926]. Wogonin has been shown its antitumor properties by inducing apoptosis in malignant cells [PMID 23371323], inhibits the hydrogen peroxide induced vascular permeability which may have therapeutic potential for treating breast cancer [PMID 23246481], showed neuro-protective properties in human neural stem cells [PMID 23063682] and has been successfully tested as agent against ocular diseases [PMID 22928823]. The metabolism of wogonin comprises 7-O-glucurosylation [PMID 10724177], deglucuronidation, [PMID 8593473], [PMID 10858442] and 7-O-glucosylation [PMID 10872235] reactions. In contrary to baicalein the 8-methylated flavone wogonin is not an accepted substrate for cell wall peroxidases and therefore not involved in the detoxification of hydrogen peroxide (see baicalein degradation (hydrogen peroxide detoxification)).

Steps:
1. UDP-α-D-glucuronate + wogonin => UDP + wogonin 7-O-β-D-glucuronate + H+ (EC 2.4.1.253; RXN-14060)
   no enzyme is linked to this step in the database
   follows step 2
2. wogonin 7-O-β-D-glucuronate + H2O => wogonin + D-glucopyranuronate (EC 3.2.1.167; RXN-14062)
   no enzyme is linked to this step in the database
3. wogonin + UDP-α-D-glucose => wogonin 7-O-β-D-glucoside + UDP + H+ (EC 2.4.1; RXN-14239)
   enzyme: wogonin 7-O-glucosyltransferase, encoded by LUS10010240.G

Genes (1): LUS10010240.G
